RNA biosynthesis > RNA polymerase II-dependent transcription > transcription co-activation > TAF module shared with SAGA/TFIId complexes > component TAF10
Lotus japonicus, MapMan bin assignment (PLAZA 5.0)

Identifier: 15.3.4.1.4
Parent bin: RNA biosynthesis > RNA polymerase II-dependent transcription > transcription co-activation > TAF module shared with SAGA/TFIId complexes

Genes assigned to this bin (1):
- Lj1g0025268
